Pathway: Ribosome biogenesis in eukaryotes - Acinetobacter gyllenbergii
KEGG pathway agyl03008
Organism: Acinetobacter gyllenbergii (Prokaryotes > Bacteria > other Gammaproteobacteria > Acinetobacter)
Derived from the reference map by orthology, which does not show that the pathway is active here.
Class: Genetic Information Processing > Translation

[Genes]
* FPL18_00555: ribonuclease III [K03685; EC 3.1.26.3]
* FPL18_04135: oligoribonuclease [K13288; EC 3.1.-.-]
